Cell wall organisation > lignin > monolignol biosynthesis > Cyt-P450 hydroxylase scaffold protein (MSBP)
Oryza sativa Kitaake, MapMan bin assignment (PLAZA 5.0)

Identifier: 21.6.1.9
Parent bin: Cell wall organisation > lignin > monolignol biosynthesis

Genes assigned to this bin (6):
OsKitaake02g263900, OsKitaake02g364900, OsKitaake03g080700, OsKitaake03g159200, OsKitaake10g150000, OsKitaake10g150100
